AGORA2 Rhizobium giardinii bv giardinii H152: Ubiquinone and other terpenoid-quinone biosynthesis
Organism: Rhizobium giardinii bv giardinii H152
17 reactions and 7 genes.

reaction | equation | compartment | EC | gene rule | PMID
oxidoreductase | 2-Octaprenyl-3-methyl-6-methoxy-1,4-benzoquinone + Nicotinamide adenine dinucleotide phosphate - reduced + O2 -> Water + Nicotinamide adenine dinucleotide phosphate + 2-Octaprenyl-3-methyl-5-hydroxy-6-methoxy-1,4-benzoquinone | cytosol | 1.14.13.- | A3AY_RS0125870 | -
3-demethylubiquinone-9 3-o-methyltransferase | S-Adenosyl-L-methionine + 2-Octaprenyl-3-methyl-5-hydroxy-6-methoxy-1,4-benzoquinone <-> S-Adenosyl-L-homocysteine + Ubiquinone-8 | cytosol | 2.1.1.64 | A3AY_RS0117950 | -
S-adenosylmethione:2-demthylmenaquinone methyltransferase (menaquinone 7), reversed | S-Adenosyl-L-homocysteine + proton + Menaquinone 7 -> 2-Demethylmenaquinone 7 + S-Adenosyl-L-methionine | cytosol | 2.1.1.163 | - | -
1,4-dihydroxy-2-naphthoate polyprenyltransferase | 2-Demethylmenaquinone 7 + Carbon dioxide + Nicotinamide adenine dinucleotide - reduced + Diphosphate -> 1,4-Dihydroxy-2-naphthoate + all-trans-Heptaprenyl diphosphate + Nicotinamide adenine dinucleotide | cytosol | 2.5.1.74 | - | -
1,4-dihydroxy-2-naphthoate octaprenyltransferase | 1,4-Dihydroxy-2-naphthoate + proton + all-trans-Octaprenyl diphosphate -> 2-Demethylmenaquinol 8 + Carbon dioxide + Diphosphate | cytosol | 2.5.1.74 | - | -
S-adenosylmethione:2-demthylmenaquinole methyltransferase (menaquinone 8) | 2-Demethylmenaquinol 8 + S-Adenosyl-L-methionine -> S-Adenosyl-L-homocysteine + proton + Menaquinol 8 | cytosol | 2.1.1.163 | - | -
3-Dimethylubiquinonol 3-methyltransferase | 2-Octaprenyl-3-methyl-5-hydroxy-6-methoxy-1,4-benzoquinol + S-Adenosyl-L-methionine -> S-Adenosyl-L-homocysteine + proton + Ubiquinol-8 | cytosol | 2.1.1.64 | - | -
2-octaprenyl-6-hydroxyphenol methylase | 2-Octaprenyl-6-hydroxyphenol + S-Adenosyl-L-methionine -> 2-Octaprenyl-6-methoxyphenol + S-Adenosyl-L-homocysteine + proton | cytosol | 2.1.1.222, 2.1.1.64 | A3AY_RS0117950 | -
2-octaprenyl-6-methoxyphenol hydroxylase | 2-Octaprenyl-6-methoxyphenol + O2 -> 2-Octaprenyl-6-methoxy-1,4-benzoquinone + Water | cytosol | 1.14.13.- | A3AY_RS0105875 | -
2-octaprenyl-6-methoxyphenol hydroxylase (anaerobic) | 2-Octaprenyl-6-methoxyphenol + 2 ATP + 3 Water + Nicotinamide adenine dinucleotide -> 2-Octaprenyl-6-methoxy-1,4-benzoquinol + 2 ADP + 3 proton + Nicotinamide adenine dinucleotide - reduced + 2 hydrogenphosphate | cytosol | 1.14.13.- | - | -
2-Octaprenyl-6-methoxy-benzoquinol methylase | 2-Octaprenyl-6-methoxy-1,4-benzoquinol + S-Adenosyl-L-methionine -> 2-Octaprenyl-3-methyl-6-methoxy- 1,4-benzoquinol + S-Adenosyl-L-homocysteine + proton | cytosol | 2.1.1.201 | - | -
2-Octaprenyl-3-methyl-6-methoxy-1,4-benzoquinol hydroxylase (anaerobic) | 2-Octaprenyl-3-methyl-6-methoxy- 1,4-benzoquinol + 2 ATP + 3 Water + Nicotinamide adenine dinucleotide -> 2-Octaprenyl-3-methyl-5-hydroxy-6-methoxy-1,4-benzoquinol + 2 ADP + 3 proton + Nicotinamide adenine dinucleotide - reduced + 2 hydrogenphosphate | cytosol | 1.14.13.- | - | -
Chorismate pyruvate lyase | chorismate -> 4-hydroxybenzoate + Pyruvate | cytosol | 4.1.3.40 | - | -
Hydroxybenzoate octaprenyltransferase | 4-hydroxybenzoate + all-trans-Octaprenyl diphosphate -> 3-Octaprenyl-4-hydroxybenzoate + Diphosphate | cytosol | 2.5.1.39 | A3AY_RS0133805 | -
Octaprenyl-hydroxybenzoate decarboxylase | 3-Octaprenyl-4-hydroxybenzoate + proton -> 2-Octaprenylphenol + Carbon dioxide | cytosol | 4.1.1.- | A3AY_RS0120000 or A3AY_RS0119995 | -
R04987 | 2-Octaprenylphenol + proton + Nicotinamide adenine dinucleotide phosphate - reduced + O2 -> 2-Octaprenyl-6-hydroxyphenol + Water + Nicotinamide adenine dinucleotide phosphate | cytosol | 1.14.13.- | A3AY_RS0100760 | -
2-Octaprenylphenol hydroxylase (anaerobic) | 2-Octaprenylphenol + 2 ATP + 3 Water + Nicotinamide adenine dinucleotide -> 2-Octaprenyl-6-hydroxyphenol + 2 ADP + 3 proton + Nicotinamide adenine dinucleotide - reduced + 2 hydrogenphosphate | cytosol | - | - | -